FoF1-type ATP synthase in Spirosoma linguale DSM 74

Genome GCA_000024525.1 (Bacteroidota); 8 of 12 orthologous groups present.

- AtpA, FoF1-type ATP synthase, alpha subunit (COG0056; EC 7.1.2.2): Slin_6523 (ADB42480.1, 524 aa)
  ATP + H2O + 4 H(+)(in) = ADP + phosphate + 5 H(+)(out)
- AtpD, FoF1-type ATP synthase, beta subunit (COG0055; EC 7.1.2.2): Slin_5125 (ADB41097.1, 508 aa)
  ATP + H2O + 4 H(+)(in) = ADP + phosphate + 5 H(+)(out)
- AtpG, FoF1-type ATP synthase, gamma subunit (COG0224; EC 7.1.2.2): Slin_6524 (ADB42481.1, 297 aa)
  ATP + H2O + 4 H(+)(in) = ADP + phosphate + 5 H(+)(out)
- AtpH, FoF1-type ATP synthase, delta subunit (COG0712; EC 7.1.2.2): Slin_3213 (ADB39224.1, 179 aa)
  ATP + H2O + 4 H(+)(in) = ADP + phosphate + 5 H(+)(out)
- AtpC, FoF1-type ATP synthase, epsilon subunit (COG0355; EC 7.1.2.2): Slin_5126 (ADB41098.1, 81 aa)
  ATP + H2O + 4 H(+)(in) = ADP + phosphate + 5 H(+)(out)
- AtpB, FoF1-type ATP synthase, membrane subunit a (COG0356; EC 7.1.2.2): Slin_3216 (ADB39227.1, 373 aa)
  ATP + H2O + 4 H(+)(in) = ADP + phosphate + 5 H(+)(out)
- AtpF, FoF1-type ATP synthase, membrane subunit b or b' (COG0711; EC 7.1.2.2): Slin_3214 (ADB39225.1, 164 aa)
  ATP + H2O + 4 H(+)(in) = ADP + phosphate + 5 H(+)(out)
- AtpE, FoF1-type ATP synthase, membrane subunit c/Archaeal/vacuolar-type H+-ATPase, subunit K (COG0636; EC 7.1.2.2): Slin_3215 (ADB39226.1, 85 aa)
  ATP + H2O + 4 H(+)(in) = ADP + phosphate + 5 H(+)(out)
Not found in this genome: AtpI (COG3312), AtpZ (COG5336), Atp1 (COG5756), AtpR (COG5757)
